Organism: Archangium gephyra DSM 2261, genome GCF_001027285.1 (Myxococcota); 33 of 33 orthologous groups of one pathway present.

- RplA, Ribosomal protein L1 (COG0081): AA314_RS32025 (WP_047858599.1, 237 aa)
- RplB, Ribosomal protein L2 (COG0090): AA314_RS23190 (WP_047857259.1, 281 aa)
- RplC, Ribosomal protein L3 (COG0087): AA314_RS29045 (WP_075335990.1, 224 aa)
- RplD, Ribosomal protein L4 (COG0088): AA314_RS23180 (WP_047857258.1, 207 aa)
- RplE, Ribosomal protein L5 (COG0094): AA314_RS23235 (WP_075335954.1, 216 aa)
- RplF, Ribosomal protein L6P/L9E (COG0097): AA314_RS23250 (WP_047857266.1, 189 aa)
- RplI, Ribosomal protein L9 (COG0359): AA314_RS18470 (WP_047856539.1, 148 aa)
- RplJ, Ribosomal protein L10 (COG0244): AA314_RS32020 (WP_047858598.1, 172 aa)
- RplK, Ribosomal protein L11 (COG0080): AA314_RS32030 (WP_047858600.1, 147 aa)
- RplL, Ribosomal protein L7/L12 (COG0222): AA314_RS32015 (WP_047858597.1, 125 aa)
- RplM, Ribosomal protein L13 (COG0102): AA314_RS16340 (WP_047856231.1, 148 aa)
- RplN, Ribosomal protein L14 (COG0093): AA314_RS23225 (WP_043409019.1, 122 aa)
- RplO, Ribosomal protein L15 (COG0200): AA314_RS23270 (WP_047857268.1, 171 aa)
- RplP, Ribosomal protein L16/L10AE (COG0197): AA314_RS23210 (WP_047857262.1, 139 aa)
- RplQ, Ribosomal protein L17 (COG0203): AA314_RS23320 (WP_047857273.1, 138 aa)
- RplR, Ribosomal protein L18 (COG0256): AA314_RS23255 (WP_043409034.1, 118 aa)
- RplS, Ribosomal protein L19 (COG0335): AA314_RS24735 (WP_047857493.1, 144 aa)
- RplT, Ribosomal protein L20 (COG0292): AA314_RS25200 (WP_047857553.1, 115 aa)
- RplU, Ribosomal protein L21 (COG0261): AA314_RS14230 (WP_047855917.1, 102 aa)
- RplV, Ribosomal protein L22 (COG0091): AA314_RS23200 (WP_047857261.1, 115 aa)
- RplW, Ribosomal protein L23 (COG0089): AA314_RS23185 (WP_043408997.1, 97 aa)
- RplX, Ribosomal protein L24 (COG0198): AA314_RS23230 (WP_047857264.1, 109 aa)
- RplY, Ribosomal protein L25 (general stress protein Ctc) (COG1825): AA314_RS18490 (WP_047856543.1, 232 aa)
- RpmA, Ribosomal protein L27 (COG0211): AA314_RS14235 (WP_047855918.1, 88 aa)
- RpmB, Ribosomal protein L28 (COG0227): AA314_RS34005 (WP_043403428.1, 63 aa)
- RpmC, Ribosomal protein L29 (COG0255): AA314_RS23215 (WP_047857263.1, 68 aa)
- RpmD, Ribosomal protein L30/L7E (COG1841): AA314_RS23265 (WP_047857267.1, 87 aa)
- RpmE, Ribosomal protein L31 (COG0254): AA314_RS17815 (WP_047856452.1, 99 aa)
- RpmF, Ribosomal protein L32 (COG0333): AA314_RS20285 (WP_047856808.1, 62 aa)
- RpmG, Ribosomal protein L33 (COG0267): AA314_RS32050 (WP_043392848.1, 54 aa)
- RpmH, Ribosomal protein L34 (COG0230): AA314_RS02200 (WP_043401084.1, 50 aa)
- RpmI, Ribosomal protein L35 (COG0291): AA314_RS25195 (WP_047857552.1, 69 aa)
- RpmJ, Ribosomal protein L36 (COG0257): AA314_RS23295 (WP_002633586.1, 38 aa)

Pathway or system: Ribosome 50S subunit.
